# ABC transporters - Cellulophaga baltica NN016038
KEGG pathway cbal02010
Organism: Cellulophaga baltica NN016038 (Prokaryotes > Bacteria > Bacteroidota > Cellulophaga)
The steps and any description are KEGG's general ones. This genome's genes are matched to them by orthology.
Class: Environmental Information Processing > Membrane transport

Interactions and regulation (reference wiring, genes placed by orthology)
- Key: -> activation, -| inhibition, => induced expression, =| repressed expression, --- binding, -+- dissociation, ..> indirect effect, -/- lost interaction, ... state change.
- Nitrate/Nitrite/Cyanate is linked to the complex of M667_04560 [nrtD] + M667_04565 [nrtC] + M667_04570 [nrtB] + M667_04575 [nrtA] (relation type not given)
- Sodium cation is linked to the complex of M667_07640 [natA] + M667_07635 [natB] (relation type not given)
- Molybdate is linked to M667_00420 [modF] (relation type not given)
- Lipoprotein is linked to the complex of M667_14165 [lolD]/M667_11850 [lolD] + M667_04790 [lolC_E_F]/M667_11845 [lolC_E_F]/M667_00725 [lolC_E_F] (relation type not given)
- Lipopolysaccharide is linked to the complex of M667_10565 [lptB] + M667_10035 [lptG] + M667_14785 [lptF] (relation type not given)
- Phospholipid is linked to the complex of M667_01630 [mlaF] + M667_01625 [mlaE] + M667_12245 [mlaD] (relation type not given)
- Zinc cation/Manganese/Fe2+ is linked to the complex of M667_16535 [troB] + M667_16545 [troD] + M667_16540 [troC] + M667_16530 [troA] (relation type not given)
- AI-2/D-Ribose/D-Xylose is linked to the complex of M667_10175 [rbsA] + M667_10180 [rbsC] + M667_10170 [rbsB] (relation type not given)

Genes
- M667_04575: nitrate ABC transporter substrate-binding protein [K15576]
- M667_04570: nitrate ABC transporter permease [K15577]
- M667_04565: nitrate ABC transporter ATP-binding protein [K15578; EC 7.3.2.4]
- M667_04560: bacitracin ABC transporter ATP-binding protein [K15579]
- M667_00420: hypothetical protein [K05776]
- M667_12245: ABC transporter substrate-binding protein [K02067]
- M667_01625: ABC transporter permease [K02066]
- M667_01630: phosphonate ABC transporter ATP-binding protein [K02065]
- M667_10170: LacI family transcriptional regulator [K10439]
- M667_10180: sugar ABC transporter permease [K10440]
- M667_10175: lantibiotic ABC transporter permease [K10441; EC 7.5.2.7]
- M667_16530: manganese transporter [K11707]
- M667_16540: zinc transport system membrane protein TroC [K11708]
- M667_16545: zinc ABC transporter permease [K11709]
- M667_16535: peptide transporter [K11710; EC 7.2.2.5]
- M667_07635: hypothetical protein [K09696]
- M667_07640: ABC transporter ATP-binding protein [K09697; EC 7.2.2.4]
- M667_04790: membrane protein [K09808]
- M667_11845: ABC transporter [K09808]
- M667_00725: transmembrane permease [K09808]
- M667_14165: lipoprotein ABC transporter ATP-binding protein [K09810; EC 7.6.2.-]
- M667_11850: ATP-binding protein [K09810; EC 7.6.2.-]
- M667_14785: permease [K07091]
- M667_10035: membrane protein [K11720]
- M667_10565: ABC transporter [K06861; EC 7.5.2.5]
- M667_03065: cell division protein FtsX [K09811]
- M667_00520: phosphonate ABC transporter ATP-binding protein [K09812]
- M667_18225: antibiotic ABC transporter ATP-binding protein [K11085; EC 7.5.2.6]
- M667_19200: ABC transporter [K18889]
- M667_00295: antibiotic ABC transporter ATP-binding protein [K18890]
- M667_05650: peptidase C39 [K20344]
